AGORA2 Blautia luti ERR1203942: Pyruvate metabolism
Organism: Blautia luti ERR1203942
20 reactions and 25 genes.

- Aminoacetaldehyde + Water + Nicotinamide adenine dinucleotide ⇌ Glycine + 2 proton + Nicotinamide adenine dinucleotide - reduced in the cytosol. aldehyde dehydrogenase (aminoacetaldehyde, nad[c]) (EC 1.2.1.3), encoded by ERR1203942.contigs.RAST.CDS.2088.
- Acetaldehyde + Coenzyme A + Nicotinamide adenine dinucleotide ⇌ Acetyl-CoA + proton + Nicotinamide adenine dinucleotide - reduced in the cytosol. acetaldehyde dehydrogenase (acetylating) (EC 1.2.1.10), encoded by ERR1203942.contigs.RAST.CDS.1850.
- Acetyl-CoA + Carboxybiotin-carboxyl-carrier protein → Holocarboxylase (biotin covalent bound to Lys residue of apoC) + Malonyl-CoA in the cytosol. Acetyl-CoA:carbon-dioxide ligase (ADP-forming) (EC 6.4.1.2), encoded by ERR1203942.contigs.RAST.CDS.3478 and (ERR1203942.contigs.RAST.CDS.3147 or ERR1203942.contigs.RAST.CDS.3478).
- Acetyl-CoA + Carbon dioxide + Reduced ferredoxin ⇌ Coenzyme A + Oxidized ferredoxin + proton + Pyruvate in the cytosol. Pyruvate-flavodoxin oxidoreductase (EC 1.2.7.-) (EC 1.2.7.1), encoded by ERR1203942.contigs.RAST.CDS.2836.
- D-lactate + Nicotinamide adenine dinucleotide ⇌ proton + Nicotinamide adenine dinucleotide - reduced + Pyruvate in the cytosol. D-Lactate Dehydrogenase (EC 1.1.1.28), encoded by ERR1203942.contigs.RAST.CDS.3434.
- Coenzyme A + Pyruvate → Acetyl-CoA + Formate in the cytosol. pyruvate formate lyase (EC 2.3.1.54), encoded by (ERR1203942.contigs.RAST.CDS.380 or ERR1203942.contigs.RAST.CDS.1510 or ERR1203942.contigs.RAST.CDS.3543) or (ERR1203942.contigs.RAST.CDS.1511 or ERR1203942.contigs.RAST.CDS.379).
- Acetyl-CoA + hydrogenphosphate ⇌ Acetyl phosphate + Coenzyme A in the cytosol. phosphotransacetylase (EC 2.3.1.8), encoded by ERR1203942.contigs.RAST.CDS.3407.
- Acetate + ATP ⇌ Acetyl phosphate + ADP in the cytosol. acetate kinase (EC 2.7.2.1), encoded by ERR1203942.contigs.RAST.CDS.3408.
- Acetyl phosphate + Water → Acetate + proton + hydrogenphosphate in the cytosol. acylphosphatase (2) (EC 3.6.1.7), encoded by ERR1203942.contigs.RAST.CDS.649.
- D-Glyceraldehyde + proton + Nicotinamide adenine dinucleotide - reduced ⇌ Glycerol + Nicotinamide adenine dinucleotide in the cytosol. alcohol dehydrogenase (glycerol) (EC 1.1.1.1), encoded by ERR1203942.contigs.RAST.CDS.2575 or ERR1203942.contigs.RAST.CDS.1850 or ERR1203942.contigs.RAST.CDS.2089 or ERR1203942.contigs.RAST.CDS.1972.
- butanol + Nicotinamide adenine dinucleotide ⇌ Butanal + proton + Nicotinamide adenine dinucleotide - reduced in the cytosol. alcohol dehydrogenase (butanol) (EC 1.1.1.-), encoded by (ERR1203942.contigs.RAST.CDS.1048 or ERR1203942.contigs.RAST.CDS.2) and unknown gene.
- 2 Ferricytochrome c + L-lactate → 2 Ferrocytochrome C + 2 proton + Pyruvate in the cytosol. L-Lactate dehydrogenase, irreversible, encoded by ERR1203942.contigs.RAST.CDS.1496.
- L-lactate + Ubiquinone-8 → Pyruvate + Ubiquinol-8 in the cytosol. L-Lactate dehydrogenase (ubiquinone) (EC 1.1.2.3), encoded by ERR1203942.contigs.RAST.CDS.1496.
- L-lactate + Menaquinone 8 → Menaquinol 8 + Pyruvate in the cytosol. L-Lactate dehydrogenase (menaquinone) (EC 1.1.2.3), encoded by ERR1203942.contigs.RAST.CDS.1496.
- L-malate + Nicotinamide adenine dinucleotide phosphate → Carbon dioxide + Nicotinamide adenine dinucleotide phosphate - reduced + Pyruvate in the cytosol. Malic Enzyme (NADP) (EC 1.1.1.40), encoded by ERR1203942.contigs.RAST.CDS.2174.
- Dihydroxyacetone phosphate → methylglyoxal + hydrogenphosphate in the cytosol. Methylglyoxal Synthase (EC 4.2.3.3), encoded by ERR1203942.contigs.RAST.CDS.340.
- Reduced glutathione + methylglyoxal → (R)-S-lactoylglutathionate(1-) in the cytosol. Lactoylglutathione Lyase (EC 4.4.1.5), encoded by ERR1203942.contigs.RAST.CDS.850.
- Water + (R)-S-lactoylglutathionate(1-) → Reduced glutathione + proton + D-lactate in the cytosol. Hydroxyacylglutathione Hydrolase (EC 3.1.2.6), encoded by ERR1203942.contigs.RAST.CDS.1734 or ERR1203942.contigs.RAST.CDS.2074.
- 2 Ferricytochrome c + D-lactate → 2 Ferrocytochrome C + 2 proton + Pyruvate in the cytosol. D-Lactate dehydrogenase irreversible (EC 1.1.2.4, 1.1.2.5), encoded by ERR1203942.contigs.RAST.CDS.3434.
- D-lactate + Ubiquinone-8 → Pyruvate + Ubiquinol-8 in the cytosol. D-lactate dehydrogenase (EC 1.1.2.4), encoded by ERR1203942.contigs.RAST.CDS.3434.